A KEGG organism pathway
Organism: Cronobacter malonaticus LMG 23826 (Prokaryotes > Bacteria > Enterobacteria > Cronobacter)
Derived from the reference map by orthology, which does not show that the pathway is active here.

[Reactions]
  L-Selenocysteine => L-Alanine + Hydrogen selenide. L-Selenocysteine + Reduced acceptor <=> Hydrogen selenide + L-Alanine + Acceptor (R03599, EC 4.4.1.16). Catalysed by cysteine desulfurase / selenocysteine lyase: AFK66_010970.
  Hydrogen selenide => Selenophosphoric acid. ATP + Hydrogen selenide + H2O <=> AMP + Selenophosphoric acid + Orthophosphate (R03595, EC 2.7.9.3). Catalysed by selenide, water dikinase: AFK66_011300.
  L-Seryl-tRNA(Sec) + Selenophosphoric acid => L-Selenocysteinyl-tRNA(Sec). L-Seryl-tRNA(Sec) + Selenophosphoric acid <=> L-Selenocysteinyl-tRNA(Sec) + Orthophosphate (R08219, EC 2.9.1.1). Catalysed by L-seryl-tRNA(Ser) seleniumtransferase: AFK66_002815, AFK66_019325.
  Selenate => Adenylyl selenate. ATP + Selenate <=> Diphosphate + Adenylyl selenate (R04929, EC 2.7.7.4). Catalysed by sulfate adenylyltransferase subunit 1: cysN (AFK66_003825); sulfate adenylyltransferase subunit 2: AFK66_003820.
  Se-Methyl-L-selenocysteine => Methaneselenol. Se-Methyl-L-selenocysteine + H2O <=> Pyruvate + Ammonia + Methaneselenol (R09366, EC 4.4.1.1). Catalysed by cystathionine gamma-lyase: AFK66_014260.
  L-Selenocysteine => L-Selenocystathionine. O-Phosphorylhomoserine + L-Selenocysteine <=> L-Selenocystathionine + Orthophosphate (R04944, EC 2.5.1.48). Catalysed by cystathionine gamma-synthase: AFK66_019075.
  L-Selenocystathionine => Selenohomocysteine. L-Selenocystathionine + H2O <=> Selenohomocysteine + Ammonia + Pyruvate (R04941, EC 4.4.1.13). Catalysed by cysteine-S-conjugate beta-lyase: AFK66_002915; cysteine-S-conjugate beta-lyase: AFK66_007570, AFK66_010395.
  Selenohomocysteine => L-Selenomethionine. Selenohomocysteine + 5-Methyltetrahydropteroyltri-L-glutamate <=> L-Selenomethionine + Tetrahydropteroyltri-L-glutamate (R09365, EC 2.1.1.13, 2.1.1.14). Catalysed by 5-methyltetrahydrofolate--homocysteine methyltransferase: metH (AFK66_001945); 5-methyltetrahydropteroyltriglutamate--homocysteine methyltransferase: AFK66_018640.
  L-Selenomethionine => Methaneselenol. L-Selenomethionine + H2O <=> Methaneselenol + Ammonia + 2-Oxobutanoate (R04770, EC 4.4.1.1). Catalysed by cystathionine gamma-lyase: AFK66_014260.
  L-Selenomethionine => Selenomethionyl-tRNA(Met). ATP + L-Selenomethionine + tRNA(Met) <=> AMP + Diphosphate + Selenomethionyl-tRNA(Met) (R04773, EC 6.1.1.10). Catalysed by methionyl-tRNA synthetase: metG (AFK66_006600).
  L-Selenocysteine => L-Selenocystathionine. O-Succinyl-L-homoserine + L-Selenocysteine <=> L-Selenocystathionine + Succinate (R04946, EC 2.5.1.48). Catalysed by cystathionine gamma-synthase: AFK66_019075.
  Selenite => Hydrogen selenide. Hydrogen selenide + 3 NADP+ + 3 H2O <=> Selenite + 3 NADPH + 5 H+ (R03596, EC 1.8.1.9). Catalysed by thioredoxin reductase (NADPH): AFK66_012770.
  Methylselenic acid => Methaneselenol. 2 NADPH + 2 H+ + Methylselenic acid <=> 2 NADP+ + 2 H2O + Methaneselenol (R09372, EC 1.8.1.9). Catalysed by thioredoxin reductase (NADPH): AFK66_012770.

This pathway is Selenocompound metabolism - Cronobacter malonaticus LMG 23826.
KEGG pathway cmj00450
Class: Metabolism > Metabolism of other amino acids
